MapMan bin: Protein biosynthesis > organelle machinery > mitochondrial ribosome > mitochondrial ribosome-associated proteins > regulatory protein (PNM1)
Species: Helianthus annuus
Database: MapMan bin assignment (PLAZA 5.0)
Identifier: 17.7.1.3.1
Parent bin: Protein biosynthesis > organelle machinery > mitochondrial ribosome > mitochondrial ribosome-associated proteins

Genes assigned to this bin (1):
- HanXRQChr05g0154331
